Osteoarthritic chondrocyte hypertrophy
Organism: Pan troglodytes. WikiPathways WP5373.
This pathway was inferred from Homo sapiens pathway WP5373.gpml (WP5373_r140441) with a 95.0% conversion rate.
Classified as: osteoarthritis; chondrocyte; hypoxia inducible factor pathway; thyroid hormone biosynthetic pathway; mitogen activated protein kinase signaling pathway; fibroblast growth factor signaling pathway; hypertrophic chondrocyte

Hypoxia in osteoarthritis (OA) leads to low oxygen levels in cartilage, activating hypoxia-inducible factors (HIFs). Angiogenesis occurs in response to hypoxia, stimulating the formation of new blood vessels. Vascular endothelial growth factor (VEGF) plays a key role in angiogenesis. Dysregulation of the canonical FGF signalling pathway disrupts chondrocyte proliferation and differentiation. In OA, aberrant FGF signalling contributes to the hypertrophic chondrocyte phenotype. This phenotype is associated with increased cell size, altered gene expression and matrix degradation. Understanding these interactions may provide therapeutic insights for the treatment of OA.
The pathway is based on Figure 5 of the paper by Ellen G. J. Ripmeester et al. (2018).

How the pathway is wired (the order is not curated; it follows the arrows of the diagram):
1. (COL3A1, COL10A1, COL1A1, COL2A1) binds DDR2
2. DDR2 leads to [Vascularization] [nucleus] (dashed line)
3. [Vascularization] [nucleus] stimulates [Hypertrophy] [nucleus]
4. NGF binds NTRK1
5. NTRK1 stimulates RAS
6. RAS stimulates (MAPK1, MAPK3)
7. (MAPK1, MAPK3) inhibits (SOX9, AGC, COL2A1)
8. (MAPK1, MAPK3) stimulates (RUNX2, COL10A1, VEGFA, MMP13)
9. (RUNX2, COL10A1, VEGFA, MMP13) stimulates [Hypertrophy] [nucleus]
10. VEGFA binds KDR
11. KDR stimulates PRKCA
12. KDR stimulates JAK2
13. KDR stimulates PIK3CA
14. KDR stimulates (MAPK3, MAPK1)
15. KDR stimulates HIF1A [nucleus]
16. KDR stimulates RELA:NFKB1:RELB complex
17. KDR stimulates JUND:JUNB:FOS:JUN:FOSL2:FOSL1:FOSB complex
18. JAK2 stimulates STAT3 {P at Tyr705} (phosphorylation)
19. PIK3CA stimulates (AKT1, AKT2, AKT3)
20. (AKT1, AKT2, AKT3) inhibits (SOX9, AGC, COL2A1)
21. (AKT1, AKT2, AKT3) stimulates (RUNX2, COL10A1, VEGFA, MMP13)
22. HIF1A [nucleus] stimulates VEGFA [nucleus]
23. VEGFA [nucleus] stimulates [Vascularization] [nucleus]
24. RELA:NFKB1:RELB complex stimulates VEGFA [nucleus]
25. RELA:NFKB1:RELB complex stimulates CCN2 [nucleus]
26. RELA:NFKB1:RELB complex stimulates NGF [nucleus]
27. RELA:NFKB1:RELB complex stimulates (IBSP, SPP1)
28. CCN2 [nucleus] stimulates ([Endothelial cell proliferation], [Migration], [Tube formation])
29. NGF [nucleus] stimulates ([Endothelial cell proliferation], [Migration], [Tube formation])
30. (IBSP, SPP1) stimulates ([Endothelial cell proliferation], [Migration], [Tube formation])
31. JUND:JUNB:FOS:JUN:FOSL2:FOSL1:FOSB complex stimulates CCN2 [nucleus]
32. JUND:JUNB:FOS:JUN:FOSL2:FOSL1:FOSB complex stimulates NGF [nucleus]
33. FGF23 binds (FGFR1, FGFR2, FGFR3, FGFR4, LAMTOR1)
34. (FGFR1, FGFR2, FGFR3, FGFR4, LAMTOR1) stimulates RAS
35. (FGFR1, FGFR2, FGFR3, FGFR4, LAMTOR1) stimulates PIK3CA
36. Hypoxia leads to HIF1A (dashed line)
37. HIF1A is converted to HIF1A {OH} (promoted by P4HTM)
38. HIF1A leads to ARNT:HIF1A complex
39. HIF1A {OH} leads to VHL:HIF1A {Ub} complex
40. ARNT:HIF1A complex leads to ARNT:HIF1A complex (dashed line)
41. ARNT:HIF1A complex stimulates (GANC (CAPN3), COL2A1, ACAN, VEGFA)
42. L-thyroxine is converted to Triiodothyronine (catalysed by DIO2)
43. Triiodothyronine stimulates EPAS1
44. EPAS1 stimulates CEBPB [nucleus]
45. CEBPB [nucleus] leads to RUNX2:COL10A1:MMP13:CEBPB complex
46. RUNX2:COL10A1:MMP13:CEBPB complex stimulates [Hypertrophy] [nucleus]
47. ARNT leads to ARNT:HIF1A complex
48. CNMD inhibits EPAS1
49. CNMD inhibits [Vascularization] [nucleus]

Members (50): CNMD, DIO2, RUNX2, CEBPB, EPAS1, COL10A1, MMP13, JUND, COL3A1, JUNB, KDR, RELA, FOS, PRKCA, JUN, NFKB1, COL1A1, STAT3, JAK2, FOSL2, HIF1A, IBSP, RELB, DDR2, MAPK3, MAPK1, FOSL1, NGF, CCN2, SPP1, COL2A1, FOSB, VEGFA, FGFR1, FGF23, FGFR2, FGFR3, FGFR4, LAMTOR1, NTRK1, PIK3CA, AKT1, AKT2, AKT3, SOX9, CAPN3, ACAN, ARNT, P4HTM, VHL

Compounds: L-thyroxine (CHEBI:18332), O₂ (CHEBI:15379), Triiodothyronine (CHEBI:18258)

Linked pathways: Vascularization; Endothelial cell proliferation; Migration; Hypertrophy; Tube formation
Diagram labels: Hypoxia drives accumulation of intracellular HIF1A; Chondrocyte; Prolyl 4-hydroxylase uses molecular oxygen to hydroxylate HIF1A; HIF1A is hydroxylated at Pro402 and Pro564, making it a target for pVHL.; AKT and MAPK proteins interact with transcription factors which regulate gene expression; Nucleus
Notes on components:
- CNMD: chondromodulin
- [Endothelial cell proliferation]: WikiData Identifier: Q14860496
- CEBPB: Transcription factor
- [Hypertrophy]: WikiData Identifier: Q216211
Literature for components:
- DIO2: PMID 23296253, 24695009
- CEBPB: PMID 22095691
- KDR: PMID 20495570
- IBSP: PMID 23973427
- NGF: PMID 23973427
- VEGFA: PMID 27307356
- RUNX2: PMID 20196777
- FGF23: PMID 23206185
- COL10A1: PMID 27041063
- MMP13: PMID 27041063
- SOX9: PMID 20506238
- P4HTM: PMID 22450551
References:
- Bianchi A et al. (2016) Fibroblast Growth Factor 23 drives MMP13 expression in human osteoarthritic chondrocytes in a Klotho-independent manner. Osteoarthritis Cartilage. PMID 27307356
- Nagase H et al. (2013) Deiodinase 2 upregulation demonstrated in osteoarthritis patients cartilage causes cartilage destruction in tissue-specific transgenic rats. Osteoarthritis Cartilage. PMID 23296253
- Saito T et al. (2010) Transcriptional regulation of endochondral ossification by HIF-2alpha during skeletal growth and osteoarthritis development. Nat Med. PMID 20495570
- Hirata M et al. (2012) C/EBPβ and RUNX2 cooperate to degrade cartilage with MMP-13 as the target and HIF-2α as the inducer in chondrocytes. Hum Mol Genet. PMID 22095691
- Raimann A et al. (2013) Fibroblast growth factor 23 and Klotho are present in the growth plate. Connect Tissue Res. PMID 23206185
- Bomer N et al. (2015) Underlying molecular mechanisms of DIO2 susceptibility in symptomatic osteoarthritis. Ann Rheum Dis. PMID 24695009
- Christa Maes et al. (2012) Hypoxia-driven pathways in bone development, regeneration and disease https://doi.org/10.1038/nrrheum.2012.36. PMID 22450551
- Zhou S et al. (2016) Conditional Deletion of Fgfr3 in Chondrocytes leads to Osteoarthritis-like Defects in Temporomandibular Joint of Adult Mice. Sci Rep. PMID 27041063
- Cummins EP et al. (2005) Hypoxia-responsive transcription factors. Pflugers Arch. PMID 16007431
- Orfanidou T et al. (2009) Involvement of SOX-9 and FGF-23 in RUNX-2 regulation in osteoarthritic chondrocytes. J Cell Mol Med. PMID 20196777
- Chen LF et al. (2003) Regulation of distinct biological activities of the NF-kappaB transcription factor complex by acetylation. J Mol Med (Berl). PMID 12920522
- Borzí RM et al. (2010) Matrix metalloproteinase 13 loss associated with impaired extracellular matrix remodeling disrupts chondrocyte differentiation by concerted effects on multiple regulatory factors. Arthritis Rheum. PMID 20506238
- Pesesse L et al. (2013) Consequences of chondrocyte hypertrophy on osteoarthritic cartilage: potential effect on angiogenesis. Osteoarthritis Cartilage. PMID 23973427
- Ripmeester EGJ et al. (2018) Recent Insights into the Contribution of the Changing Hypertrophic Chondrocyte Phenotype in the Development and Progression of Osteoarthritis. Front Bioeng Biotechnol. PMID 29616218
- Markway BD et al. (2013) Hypoxia promotes redifferentiation and suppresses markers of hypertrophy and degeneration in both healthy and osteoarthritic chondrocytes. Arthritis Res Ther. PMID 23965235